A KEGG organism pathway
Organism: Triplophysa dalaica (Eukaryotes > Animals > Fishes > Cypriniformes)
Derived from the reference map by orthology, which does not show that the pathway is active here.

[Reaction sequence 1]
Step 1: alpha-D-Glucose => alpha-D-Glucose 6-phosphate. ATP + alpha-D-Glucose <=> ADP + alpha-D-Glucose 6-phosphate (R01786, EC 2.7.1.1, 2.7.1.2). Catalysed by hexokinase: hk2 (130419046), hkdc1 (130431787), hk1 (130431788); glucokinase: gck (130440187). Alternatively: alpha-D-Glucose + ADP <=> alpha-D-Glucose 6-phosphate + AMP (R09085, EC 2.7.1.147). Catalysed by ADP-dependent glucokinase: adpgk (130414046), adpgk2 (130437379).
Step 2: alpha-D-Glucose 6-phosphate <=> D-Fructose 6-phosphate (R13199, EC 5.3.1.9). Catalysed by glucose-6-phosphate isomerase: gpia (130413900), gpib (130435987).
Step 3: D-Fructose 6-phosphate => D-Fructose 1,6-bisphosphate. ATP + D-Fructose 6-phosphate <=> ADP + D-Fructose 1,6-bisphosphate (R00756, EC 2.7.1.11). Catalysed by 6-phosphofructokinase 1: pfkma (130409458), pfklb (130410024), pfkpa (130412966), pfkpb (130417622), pfkmb (130424377), pfkla (130427313).
Step 4: D-Fructose 1,6-bisphosphate <=> Glycerone phosphate + D-Glyceraldehyde 3-phosphate (R01068, EC 4.1.2.13). Catalysed by fructose-bisphosphate aldolase, class I: aldocb (130407742), aldoaa (130426089), aldoca (130428582), aldob (130437596), aldoab (130439014).
Step 5: Glycerone phosphate <=> D-Glyceraldehyde 3-phosphate. D-Glyceraldehyde 3-phosphate <=> Glycerone phosphate (R01015, EC 5.3.1.1). Catalysed by triosephosphate isomerase (TIM): tpi1a (130416024), tpi1b (130433515).
Step 6: D-Glyceraldehyde 3-phosphate <=> 3-Phospho-D-glyceroyl phosphate. D-Glyceraldehyde 3-phosphate + Orthophosphate + NAD+ <=> 3-Phospho-D-glyceroyl phosphate + NADH + H+ (R01061, EC 1.2.1.12). Catalysed by glyceraldehyde 3-phosphate dehydrogenase (phosphorylating): gapdh (130432722); glyceraldehyde-3-phosphate dehydrogenase (phosphorylating), spermatogenic: gapdhs (130432787).
Step 7: 3-Phospho-D-glyceroyl phosphate <=> 3-Phospho-D-glycerate. ATP + 3-Phospho-D-glycerate <=> ADP + 3-Phospho-D-glyceroyl phosphate (R01512, EC 2.7.2.3). Catalysed by phosphoglycerate kinase: pgk1 (130408365).
Step 8: 3-Phospho-D-glycerate <=> 2-Phospho-D-glycerate. 2-Phospho-D-glycerate <=> 3-Phospho-D-glycerate (R01518, EC 5.4.2.11). Catalysed by 2,3-bisphosphoglycerate-dependent phosphoglycerate mutase: pgam2 (130407929), pgam1b (130412249), pgam1a (130431357); bisphosphoglycerate/phosphoglycerate mutase: bpgm (130414431).
Step 9: 2-Phospho-D-glycerate <=> Phosphoenolpyruvate. 2-Phospho-D-glycerate <=> Phosphoenolpyruvate + H2O (R00658, EC 4.2.1.11). Catalysed by enolase 1/2/3: eno1a (130408867), eno3 (130409232), eno2 (130416020), eno1b (130424539); enolase 4: eno4 (130437427).
Step 10: Phosphoenolpyruvate => Pyruvate. ATP + Pyruvate <=> ADP + Phosphoenolpyruvate (R00200, EC 2.7.1.40). Catalysed by pyruvate kinase: pkmb (130414607), pklr (130432708), pkma (130435137).

[Reaction sequence 2]
Step 1: Oxaloacetate => Phosphoenolpyruvate. GTP + Oxaloacetate <=> GDP + Phosphoenolpyruvate + CO2 (R00431, EC 4.1.1.32). Catalysed by phosphoenolpyruvate carboxykinase (GTP): pck2 (130413236), pck1 (130425309). Alternatively: ITP + Oxaloacetate <=> IDP + Phosphoenolpyruvate + CO2 (R00726, EC 4.1.1.32). Catalysed by phosphoenolpyruvate carboxykinase (GTP): pck2, pck1.
Step 2: Phosphoenolpyruvate <=> 2-Phospho-D-glycerate. Reaction R00658 (eno1a, eno3, eno2, eno1b, eno4), as in step 9 of reaction sequence 1.
Step 3: 2-Phospho-D-glycerate <=> 3-Phospho-D-glycerate. Reaction R01518 (pgam2, pgam1b, pgam1a, bpgm), as in step 8 of reaction sequence 1.
Step 4: 3-Phospho-D-glycerate <=> 3-Phospho-D-glyceroyl phosphate. Reaction R01512 (pgk1), as in step 7 of reaction sequence 1.
Step 5: 3-Phospho-D-glyceroyl phosphate <=> D-Glyceraldehyde 3-phosphate. Reaction R01061 (gapdh, gapdhs), as in step 6 of reaction sequence 1.
Step 6: D-Glyceraldehyde 3-phosphate <=> Glycerone phosphate. Reaction R01015 (tpi1a, tpi1b), as in step 5 of reaction sequence 1.
Step 7: Glycerone phosphate + D-Glyceraldehyde 3-phosphate <=> D-Fructose 1,6-bisphosphate. Reaction R01068 (aldocb, aldoaa, aldoca, aldob, aldoab), as in step 4 of reaction sequence 1.
Step 8: D-Fructose 1,6-bisphosphate => D-Fructose 6-phosphate. D-Fructose 1,6-bisphosphate + H2O <=> D-Fructose 6-phosphate + Orthophosphate (R00762, EC 3.1.3.11). Catalysed by fructose-1,6-bisphosphatase I: fbp2 (130419087), fbp1b (130419281), fbp1a (130419322).

[Reaction sequence 3]
Step 1: Pyruvate + Thiamin diphosphate => 2-(alpha-Hydroxyethyl)thiamine diphosphate. Pyruvate + Thiamin diphosphate <=> 2-(alpha-Hydroxyethyl)thiamine diphosphate + CO2 (R00014, EC 1.2.4.1). Catalysed by pyruvate dehydrogenase E1 component subunit alpha: pdha1a (130418818); pyruvate dehydrogenase E1 component subunit beta: 130430051, pdhb (130430056).
Step 2: 2-(alpha-Hydroxyethyl)thiamine diphosphate + Enzyme N6-(lipoyl)lysine <=> [Dihydrolipoyllysine-residue acetyltransferase] S-acetyldihydrolipoyllysine + Thiamin diphosphate (R03270, EC 1.2.4.1). Catalysed by pyruvate dehydrogenase E1 component subunit alpha: pdha1a; pyruvate dehydrogenase E1 component subunit beta: 130430051, pdhb.
Step 3: [Dihydrolipoyllysine-residue acetyltransferase] S-acetyldihydrolipoyllysine <=> Acetyl-CoA + Enzyme N6-(dihydrolipoyl)lysine. Acetyl-CoA + Enzyme N6-(dihydrolipoyl)lysine <=> CoA + [Dihydrolipoyllysine-residue acetyltransferase] S-acetyldihydrolipoyllysine (R02569, EC 2.3.1.12). Catalysed by pyruvate dehydrogenase E2 component (dihydrolipoyllysine-residue acetyltransferase): dlat (130407654).
  Alternative to steps 1-3: Pyruvate => Acetyl-CoA. Pyruvate + CoA + NAD+ <=> Acetyl-CoA + CO2 + NADH + H+ (R00209, EC 1.2.1.104). Catalysed by pyruvate dehydrogenase E1 component subunit alpha: pdha1a; pyruvate dehydrogenase E1 component subunit beta: 130430051, pdhb; dihydrolipoyl dehydrogenase: dldh (130414167); pyruvate dehydrogenase E2 component (dihydrolipoyllysine-residue acetyltransferase): dlat.
Step 4: Enzyme N6-(dihydrolipoyl)lysine <=> Enzyme N6-(lipoyl)lysine. Enzyme N6-(dihydrolipoyl)lysine + NAD+ <=> Enzyme N6-(lipoyl)lysine + NADH + H+ (R07618, EC 1.8.1.4). Catalysed by dihydrolipoyl dehydrogenase: dldh.

[Further reactions]
  alpha-D-Glucose <=> beta-D-Glucose (R01602, EC 5.1.3.3). Catalysed by aldose 1-epimerase: galm (130431893).
  beta-D-Glucose => beta-D-Glucose 6-phosphate. ATP + beta-D-Glucose <=> ADP + beta-D-Glucose 6-phosphate (R01600, EC 2.7.1.1, 2.7.1.2). Catalysed by hexokinase: hk2, hkdc1, hk1; glucokinase: gck.
  beta-D-Glucose <=> beta-D-Glucose 6-phosphate. beta-D-Glucose + ADP <=> beta-D-Glucose 6-phosphate + AMP (R09086, EC 2.7.1.147). Catalysed by ADP-dependent glucokinase: adpgk, adpgk2.
  alpha-D-Glucose 6-phosphate => alpha-D-Glucose. alpha-D-Glucose 6-phosphate + H2O <=> alpha-D-Glucose + Orthophosphate (R01788, EC 3.1.3.9). Catalysed by glucose-6-phosphatase: g6pc1b (130425834), g6pc3 (130438649), g6pc1a.1 (130439435), g6pc1a.2 (130439527).
  alpha-D-Glucose 6-phosphate <=> beta-D-Glucose 6-phosphate (R02739, EC 5.3.1.9). Catalysed by glucose-6-phosphate isomerase: gpia, gpib.
  alpha-D-Glucose 6-phosphate <=> beta-D-Fructose 6-phosphate (R02740, EC 5.3.1.9). Catalysed by glucose-6-phosphate isomerase: gpia, gpib.
  3-Phospho-D-glyceroyl phosphate <=> 2,3-Bisphospho-D-glycerate (R01662, EC 5.4.2.4). Catalysed by bisphosphoglycerate/phosphoglycerate mutase: bpgm.
  2,3-Bisphospho-D-glycerate <=> 3-Phospho-D-glycerate. 2,3-Bisphospho-D-glycerate + Protein histidine <=> 3-Phospho-D-glycerate + Protein N(tau)-phospho-L-histidine (R01516, EC 5.4.2.11). Catalysed by bisphosphoglycerate/phosphoglycerate mutase: bpgm.
  2,3-Bisphospho-D-glycerate => 2-Phospho-D-glycerate. 2,3-Bisphospho-D-glycerate + H2O <=> 2-Phospho-D-glycerate + Orthophosphate (R09532, EC 3.1.3.80). Catalysed by multiple inositol-polyphosphate phosphatase / 2,3-bisphosphoglycerate 3-phosphatase: minpp1a (130437033), minpp1b (130439029).
  Acetate => Acetyl-CoA. ATP + Acetate + CoA <=> AMP + Diphosphate + Acetyl-CoA (R00235, EC 6.2.1.1). Catalysed by acetyl-CoA synthetase: acss2 (130409224), acss2l (130417291), acss1 (130436467).
  Acetaldehyde <=> Acetate. Acetaldehyde + NAD+ + H2O <=> Acetate + NADH + H+ (R00710, EC 1.2.1.3). Catalysed by aldehyde dehydrogenase (NAD+): aldh3a2b (130408184), 130419073, aldh16a1 (130425852), aldh3a2a (130428987), aldh3a1 (130429161); aldehyde dehydrogenase family 9 member A1: aldh9a1b (130417688), aldh9a1a.1 (130439923); aldehyde dehydrogenase family 7 member A1: aldh7a1 (130411734).
  Acetaldehyde <=> Acetate. Acetaldehyde + NADP+ + H2O <=> Acetate + NADPH + H+ (R00711, EC 1.2.1.5). Catalysed by aldehyde dehydrogenase (NAD(P)+): aldh3b1 (130426818).
  (S)-Lactate <=> Pyruvate. (S)-Lactate + NAD+ <=> Pyruvate + NADH + H+ (R00703, EC 1.1.1.27). Catalysed by L-lactate dehydrogenase: ldha (130413895), ldhbb (130414502), ldhba (130421044).
  Ethanol <=> Acetaldehyde. Ethanol + NADP+ <=> Acetaldehyde + NADPH + H+ (R00746, EC 1.1.1.2). Catalysed by alcohol dehydrogenase (NADP+): akr1a1b (130425100).
  Ethanol <=> Acetaldehyde. Ethanol + NAD+ <=> Acetaldehyde + NADH + H+ (R00754, EC 1.1.1.1). Catalysed by S-(hydroxymethyl)glutathione dehydrogenase / alcohol dehydrogenase: 130431369, 130437642, adh5 (130437918).
  D-Glucose 1-phosphate <=> alpha-D-Glucose 6-phosphate (R00959, EC 5.4.2.2). Catalysed by phosphoglucomutase: 130418264, pgm1 (130425231); phosphoglucomutase / phosphopentomutase: pgm2 (130406920).

This pathway is Glycolysis / Gluconeogenesis - Triplophysa dalaica.
KEGG pathway tdw00010
Class: Metabolism > Carbohydrate metabolism

[Modules complete in this genome]
  Glycolysis, core module involving three-carbon compounds (M00002)
  Gluconeogenesis, oxaloacetate => fructose-6P (M00003)
  Glycolysis (Embden-Meyerhof pathway), glucose => pyruvate (M00001)
  Pyruvate oxidation, pyruvate => acetyl-CoA (M00307)
